Organism: Rattus norvegicus (translated from human by orthology)

Regulation collected from pathway and interaction resources:
1. Irak1 activates [this gene product] [RLIMS-P, SIGNOR, Sparser, iPTMnet; PMID 25544559, 26678074]
2. A0A0G2JSI8 regulates transcription of [this gene product] [HTRIdb; PMID 20610535]

Target: Glipr2
Identifier: A0A8I5ZKH6